Alternate Carbon Metabolism in Orrella dioscoreae
Subsystem of EMBL GEMs Orrella dioscoreae, a genome-scale metabolic model of Orrella dioscoreae. It holds 92 reactions and 87 genes.
The model file names no subsystems; reactions are grouped by the subsystem or pathway that their identifiers have in BiGG, VMH, KEGG or MetaCyc, so a group may be only a fragment of its pathway.

1. 2-dehydro-D-gluconate reductase (NADH)
   H+ + NADH + 2-Dehydro-D-gluconate → D-Gluconate + NAD+  (cytosol)
   Genes: WP_067750536.1 or WP_067755886.1

2. 5-dehydro-D-gluconate reductase, EC 1.1.1.69
   5-Dehydro-D-gluconate + H+ + NADPH ⇌ D-Gluconate + NADP+  (cytosol)
   Genes: WP_067755817.1

3. Gluconokinase, EC 2.7.1.12
   ATP + D-Gluconate → 6-Phospho-D-gluconate + ADP + H+  (cytosol)
   Genes: WP_082985128.1

4. 2-dehydro-D-gluconate reductase (NADPH), EC 1.1.1.215
   H+ + NADPH + 2-Dehydro-D-gluconate → D-Gluconate + NADP+  (cytosol)
   Genes: WP_067750536.1 or WP_067755886.1

5. Arabinose-5-phosphate isomerase, EC 5.3.1.13
   D-Ribulose 5-phosphate ⇌ D-Arabinose 5-phosphate  (cytosol)
   Genes: WP_067756414.1

6. N-acetylmuramate 6-phosphate hydrolase, EC 4.2.1.126
   N-acetylmuramate 6-phosphate + H2O → N-Acetyl-D-glucosamine 6-phosphate + D-Lactate  (cytosol)

7. N-acetylmannosamine 6-phosphate epimerase, EC 5.1.3.9
   N-Acetyl-D-mannosamine 6-phosphate ⇌ N-Acetyl-D-glucosamine 6-phosphate  (cytosol)

8. Alcohol dehydrogenase (methanol), EC 1.1.1.244
   Methanol + NAD+ ⇌ Formaldehyde + H+ + NADH  (cytosol)
   Genes: WP_067754104.1

9. Alcohol dehydrogenase (glycerol), EC 1.1.1.72
   D-Glyceraldehyde + H+ + NADH ⇌ Glycerol + NAD+  (cytosol)
   Genes: WP_067748670.1 or WP_067754104.1

10. Glycerol dehydrogenase, EC 1.1.1.6
   Glycerol + NAD+ → Dihydroxyacetone + H+ + NADH  (cytosol)

11. Glycerol kinase, EC 2.7.1.30
   ATP + Glycerol → ADP + Glycerol 3-phosphate + H+  (cytosol)
   Genes: WP_067750694.1

12. Glycerol-3-phosphate dehydrogenase (NADP), EC 1.1.1.94
   Glycerol 3-phosphate + NADP+ ⇌ Dihydroxyacetone phosphate + H+ + NADPH  (cytosol)
   Genes: WP_067756315.1

13. Alcohol dehydrogenase (butanol), EC 1.1.1, 1.1.1.-
   NAD+ + Butanol ⇌ Butanal + H+ + NADH  (cytosol)
   Genes: WP_067754104.1

14. Aldehyde dehydrogenase (butanal, NAD)
   Butanal + H2O + NAD+ → Butyrate (n-C4:0) + 2 H+ + NADH  (cytosol)
   Genes: WP_067752234.1

15. Aldehyde dehydrogenase (phenylacetaldehyde, NAD), EC 1.2.1.5
   H2O + NAD+ + Phenylacetaldehyde ⇌ 2 H+ + NADH + Phenylacetic acid  (cytosol)
   Genes: WP_067759264.1 or WP_082985288.1

16. Phenylacetate-CoA ligase, EC 6.2.1.30
   ATP + CoA + Phenylacetic acid → AMP + Phenylacetyl-CoA + Diphosphate  (cytosol)
   Genes: WP_067756211.1

17. Ring 1,2-phenylacetyl-CoA epoxidase (NADPH)
   H+ + NADPH + O2 + Phenylacetyl-CoA → H2O + NADP+ + Ring 1,2-epoxyphenylacetyl-CoA  (cytosol)

18. Ring 1,2-epoxyphenylacetyl-CoA isomerase (oxepin-CoA forming)
   Ring 1,2-epoxyphenylacetyl-CoA ⇌ 2-oxepin-2(3H)-ylideneacetyl-CoA  (cytosol)

19. Oxepin-CoA hydrolase/ 3-oxo-5,6-dehydrosuberyl-CoA semialdehyde dehydrogenase (NADP+)
   2-oxepin-2(3H)-ylideneacetyl-CoA + 2 H2O + NADP+ → 3-oxo-5,6-dehydrosuberyl-CoA + 2 H+ + NADPH  (cytosol)
   Genes: WP_082985331.1

20. 3-oxo-5,6-dehydrosuberyl-CoA thiolase, EC 2.3.1.223
   3-oxo-5,6-dehydrosuberyl-CoA + CoA → 2,3-dehydroadipyl-CoA + Acetyl-CoA  (cytosol)

21. 2,3-dehydroadipyl-CoA hydratase, EC 4.2.1.17
   2,3-dehydroadipyl-CoA + H2O ⇌ (3S)-3-Hydroxyadipyl-CoA  (cytosol)
   Genes: WP_067751545.1 or WP_067752579.1

22. 3-hydroxyadipyl-CoA dehydrogenase (NAD+), EC 1.1.1.35
   (3S)-3-Hydroxyadipyl-CoA + NAD+ ⇌ H+ + NADH + 3-Oxoadipyl-CoA  (cytosol)
   Genes: WP_067755812.1

23. Aldehyde dehydrogenase (propanal, NADP)
   H2O + NADP+ + Propanal → 2 H+ + NADPH + Propionate (n-C3:0)  (cytosol)
   Genes: WP_067751156.1

24. Acetate-CoA ligase (ADP-forming), EC 6.2.1.13
   ATP + CoA + Propionate (n-C3:0) → ADP + Phosphate + Propanoyl-CoA  (cytosol)
   Genes: WP_074046862.1

25. 2-methylcitrate synthase, EC 2.3.3.5
   H2O + Oxaloacetate + Propanoyl-CoA → 2-Methylcitrate + CoA + H+  (cytosol)
   Genes: WP_067751765.1

26. 2-methylcitrate dehydratase, EC 4.2.1.79
   2-Methylcitrate → Cis-2-Methylaconitate + H2O  (cytosol)
   Genes: WP_067751979.1

27. 2-methylisocitrate dehydratase, EC 4.2.1.99
   Cis-2-Methylaconitate + H2O ⇌ Methylisocitrate  (cytosol)
   Genes: WP_067750524.1 or WP_067751779.1 or WP_067751788.1

28. Methylisocitrate lyase, EC 4.1.3.30
   Methylisocitrate ⇌ Pyruvate + Succinate  (cytosol)
   Genes: WP_067751762.1

29. 2-dehydro-3-deoxy-6-phosphogalactonate aldolase, EC 4.1.2.55
   2-Dehydro-3-deoxy-D-galactonate 6-phosphate ⇌ Glyceraldehyde 3-phosphate + Pyruvate  (cytosol)
   Genes: WP_067750431.1

30. 3-oxoacid CoA-transferase (Succinyl-CoA: 3-methylbutanoate)
   Succinyl-CoA + 3-Methylbutanoic acid ⇌ Succinate + Isovaleryl-CoA  (cytosol)

31. 4-methyl-2-oxopentaoate dehydrogenase (ferredoxin)
   4-Methyl-2-oxopentanoate + CoA + Ferredoxin (oxidized form 4:2) ⇌ CO2 + H+ + Isovaleryl-CoA + Ferredoxin (reduced form 4:2)  (cytosol)

32. 3-methyl-2-oxopentanoate dehydrogenase (ferredoxin)
   (S)-3-Methyl-2-oxopentanoate + CoA + Ferredoxin (oxidized form 4:2) ⇌ CO2 + H+ + 2-Methylbutanoyl-CoA + Ferredoxin (reduced form 4:2)  (cytosol)

33. Propanoyl-CoA: succinate CoA-transferase, EC 2.8.3.1
   Propanoyl-CoA + Succinate → Propionate (n-C3:0) + Succinyl-CoA  (cytosol)
   Genes: WP_067752850.1

34. Propionate kinase, EC 2.7.2.15
   ADP + Propanoyl phosphate ⇌ ATP + Propionate (n-C3:0)  (cytosol)
   Genes: WP_067750126.1

35. Methylmalonyl-CoA mutase, EC 5.4.99.2
   Succinyl-CoA → (R)-Methylmalonyl-CoA  (cytosol)

36. Methylmalonyl-CoA epimerase, EC 5.1.99.1
   (R)-Methylmalonyl-CoA ⇌ (S)-Methylmalonyl-CoA  (cytosol)
   Genes: WP_067752220.1

37. Phosphate acetyltransferase, EC 2.3.1.8
   Phosphate + Propanoyl-CoA → CoA + Propanoyl phosphate  (cytosol)

38. Allantoate amidohydrolase, EC 3.5.3.9
   Allantoate + 2 H+ + 2 H2O → CO2 + 2 Ammonium + (-)-Ureidoglycolate  (cytosol)
   Genes: WP_067752729.1 or WP_067755104.1

39. Altronate hydrolase, EC 4.2.1.7
   D-Altronate → 2-Dehydro-3-deoxy-D-gluconate + H2O  (cytosol)
   Genes: WP_067757643.1

40. N-acetyl-D-mannosamine kinase, EC 2.7.1.60
   N-Acetyl-D-mannosamine + ATP → N-Acetyl-D-mannosamine 6-phosphate + ADP + H+  (cytosol)
   Genes: WP_067756405.1

41. L-fucose isomerase, EC 5.3.1.3
   D Arabinose ⇌ D-Ribulose  (cytosol)
   Genes: WP_067754942.1

42. 3,5-cyclic-nucleotide phosphodiesterase
   H2O + Cyclic diguanosine monophosphate → H+ + 5-Phosphoguanylyl(3->5)guanosine  (cytosol)
   Genes: WP_067751168.1 or WP_067753337.1 or WP_067753739.1 or WP_067754501.1 or WP_067755130.1 or WP_067756950.1 or WP_067757138.1 or WP_067757657.1 or WP_082985457.1

43. Cytidine hydrolase, EC 3.2.2.8
   Cytidine + H2O → Cytosine + D-Ribose  (cytosol)

44. Ribokinase, EC 2.7.1.15
   ATP + D-Ribose → ADP + H+ + Alpha-D-Ribose 5-phosphate  (cytosol)

45. 2,4-dihydroxyhept-2-ene-1,7-dioic acid aldolase, EC 4.1.2.52
   2,4-Dihydroxyhept-2-enedioate → Pyruvate + Succinic semialdehyde  (cytosol)
   Genes: WP_067749969.1 or (WP_067749969.1 and WP_067754465.1)

46. Formyl-CoA Transferase, EC 2.8.3.16
   Formyl-CoA + Oxalate ⇌ Formate + Oxalyl-CoA  (cytosol)
   Genes: WP_067756965.1

47. Glycerol-2-phosphate phosphatase, EC 3.1.3.19
   Glycerol 2-phosphate + H2O → Glycerol + Phosphate  (cytosol)
   Genes: WP_067749041.1 or WP_067754830.1

48. Galactarate dehydratase, EC 4.2.1.42
   D-Galactarate → 5-Dehydro-4-deoxy-D-glucarate + H2O  (cytosol)
   Genes: WP_067757981.1

49. 5-dehydro-4-deoxyglucarate aldolase, EC 4.1.2.20
   5-Dehydro-4-deoxy-D-glucarate → 2-Hydroxy-3-oxopropanoate + Pyruvate  (cytosol)
   Genes: WP_067748895.1

50. Hydroxypyruvate isomerase, EC 5.3.1.22
   Hydroxypyruvate ⇌ 2-Hydroxy-3-oxopropanoate  (cytosol)
   Genes: WP_067756157.1

51. Tartronate semialdehyde reductase, EC 1.1.1.60
   2-Hydroxy-3-oxopropanoate + H+ + NADH ⇌ (R)-Glycerate + NAD+  (cytosol)
   Genes: WP_067750071.1 or WP_067752770.1 or WP_067753292.1

52. Galactonate dehydratase, EC 4.2.1.6
   D-Galactonate → 2-Dehydro-3-deoxy-D-galactonate + H2O  (cytosol)
   Genes: WP_067750429.1 or WP_067750431.1

53. 2-dehydro-3-deoxygalactonokinase, EC 2.7.1.58
   2-Dehydro-3-deoxy-D-galactonate + ATP → 2-Dehydro-3-deoxy-D-galactonate 6-phosphate + ADP + H+  (cytosol)
   Genes: WP_082985186.1

54. Glucarate dehydratase, EC 4.2.1.40
   D-Glucarate → 5-Dehydro-4-deoxy-D-glucarate + H2O  (cytosol)
   Genes: WP_067759036.1

55. Glucuronate isomerase (D-galacturonate), EC 5.3.1.12
   D-Galacturonate ⇌ D-Tagaturonate  (cytosol)

56. Tagaturonate reductase, EC 1.1.1.58
   D-Altronate + NAD+ ⇌ H+ + NADH + D-Tagaturonate  (cytosol)

57. Hydroxypyruvate reductase (NADH), EC 1.1.1.81
   H+ + Hydroxypyruvate + NADH → (R)-Glycerate + NAD+  (cytosol)
   Genes: WP_067750536.1 or WP_067752764.1 or WP_067754116.1 or WP_067755101.1 or WP_067755886.1 or WP_067755969.1 or WP_067756008.1

58. Hydroxypyruvate reductase (NADPH), EC 1.1.1.81
   H+ + Hydroxypyruvate + NADPH → (R)-Glycerate + NADP+  (cytosol)
   Genes: WP_067750536.1 or WP_067752764.1 or WP_067755886.1

59. Ketoinositol reductase
   Myo-Inositol + NADP+ ⇌ H+ + NADPH + 2-Inosose  (cytosol)
   Genes: WP_067752554.1

60. Lactaldehyde dehydrogenase, EC 1.2.1.22
   H2O + L-Lactaldehyde + NAD+ → 2 H+ + L-Lactate + NADH  (cytosol)
   Genes: WP_067748670.1 or WP_067749967.1 or WP_067751156.1 or WP_067752234.1 or WP_067752444.1

61. Lacaldehyde reductase (S-propane-1,2-diol forming), EC 1.1.1.77
   H+ + L-Lactaldehyde + NADH ⇌ (S)-Propane-1,2-diol + NAD+  (cytosol)
   Genes: WP_067757466.1

62. Malate decarboxylating oxidoreductase (decarboxylating), EC 1.1.1.83
   D-Malate + NAD+ → CO2 + NADH + Pyruvate  (cytosol)
   Genes: WP_067757478.1 or WP_067759782.1

63. Phosphoglycolate phosphatase, EC 3.1.3.18
   2-Phosphoglycolate + H2O → Glycolate + Phosphate  (cytosol)
   Genes: WP_067756261.1 or WP_082985438.1

64. Glycolate oxidase
   Glycolate + Ubiquinone-8 → Glyoxylate + Ubiquinol-8  (cytosol)
   Genes: (WP_067755209.1 and WP_098020877.1) or (WP_067753239.1 and WP_067755209.1 and WP_098020877.1)

65. Glycolate oxidase
   Glycolate + Menaquinone 8 → Glyoxylate + Menaquinol 8  (cytosol)
   Genes: (WP_067755209.1 and WP_098020877.1) or (WP_067753239.1 and WP_067755209.1 and WP_098020877.1)

66. Glycolate oxidase
   2-Demethylmenaquinone 8 + Glycolate → 2-Demethylmenaquinol 8 + Glyoxylate  (cytosol)
   Genes: (WP_067755209.1 and WP_098020877.1) or (WP_067753239.1 and WP_067755209.1 and WP_098020877.1)

67. Phosphomannomutase, EC 5.4.2.8
   D-Mannose 1-phosphate ⇌ D-Mannose 6-phosphate  (cytosol)
   Genes: WP_067754603.1

68. Phosphopentomutase 2 (deoxyribose), EC 5.4.2.7
   2-Deoxy-D-ribose 1-phosphate ⇌ 2-Deoxy-D-ribose 5-phosphate  (cytosol)

69. Deoxyribose-phosphate aldolase, EC 4.1.2.4
   2-Deoxy-D-ribose 5-phosphate → Acetaldehyde + Glyceraldehyde 3-phosphate  (cytosol)

70. Aldehyde dehydrogenase (acetaldehyde, NAD), EC 1.2.1.5
   Acetaldehyde + H2O + NAD+ → Acetate + 2 H+ + NADH  (cytosol)
   Genes: WP_067751156.1 or WP_067752234.1 or WP_067752444.1 or WP_067756168.1 or WP_067757986.1 or WP_067759264.1

71. Aldehyde dehydrogenase (acetaldehyde, NADP), EC 1.2.1.5
   Acetaldehyde + H2O + NADP+ → Acetate + 2 H+ + NADPH  (cytosol)
   Genes: WP_067751156.1

72. Taurine dioxygenase, EC 1.14.11.17
   2-Oxoglutarate + O2 + Taurine → Aminoacetaldehyde + CO2 + H+ + Sulfite + Succinate  (cytosol)
   Genes: WP_067754998.1 or WP_067757564.1

73. Alpha,alpha-trehalase (periplasm), EC 3.2.1.28
   H2O + Trehalose → 2 D-Glucose  (periplasm)

74. UDPglucose 4-epimerase, EC 5.1.3.2
   UDPglucose ⇌ UDPgalactose  (cytosol)
   Genes: WP_067750966.1 or WP_067750974.1 or WP_067751582.1

75. L-xylulokinase, EC 2.7.1.53
   ATP + L-Xylulose → ADP + H+ + L-Xylulose 5-phosphate  (cytosol)

76. L-xylulose 5-phosphate 3-epimerase, EC 5.1.3.22
   L-Xylulose 5-phosphate → L-Ribulose 5-phosphate  (cytosol)
   Genes: WP_067757298.1

77. L-ribulose-phosphate 4-epimerase, EC 5.1.3.4
   L-Ribulose 5-phosphate ⇌ D-Xylulose 5-phosphate  (cytosol)
   Genes: WP_067757298.1 or WP_067757349.1

78. Amylomaltase (maltotriose), EC 2.4.1.25
   Maltose + Maltotriose → D-Glucose + Maltotetraose  (cytosol)
   Genes: WP_067749649.1

79. Amylomaltase (maltotetraose), EC 2.4.1.25
   Maltose + Maltotetraose → D-Glucose + Maltopentaose  (cytosol)
   Genes: WP_067749649.1

80. Amylomaltase (maltopentaose), EC 2.4.1.25
   Maltose + Maltopentaose → D-Glucose + Maltohexaose  (cytosol)
   Genes: WP_067749649.1

81. Amylomaltase (maltohexaose), EC 2.4.1.25
   Maltose + Maltohexaose → D-Glucose + Maltoheptaose  (cytosol)
   Genes: WP_067749649.1

82. Maltodextrin phosphorylase (maltoheptaose), EC 2.4.1.1
   Maltoheptaose + Phosphate ⇌ D-Glucose 1-phosphate + Maltohexaose  (cytosol)

83. Phosphoglucomutase, EC 5.4.2.5
   D-Glucose 1-phosphate ⇌ D-Glucose 6-phosphate  (cytosol)

84. Maltooligosyltrehalose synthase (maltohexaose)
   Maltohexaose → Maltotetraosyltrehalose  (cytosol)
   Genes: WP_067749728.1

85. Maltooligosyltrehalose trehalohydrolase (maltotetraosyltrehalose)
   H2O + Maltotetraosyltrehalose → Maltotetraose + Trehalose  (cytosol)
   Genes: WP_067749651.1

86. Maltooligosyltrehalose synthase (maltotetraose)
   Maltotetraose → Maltosyltrehalose  (cytosol)
   Genes: WP_067749728.1

87. Maltooligosyltrehalose trehalohydrolase (maltosyltrehalose)
   H2O + Maltosyltrehalose → Maltose + Trehalose  (cytosol)
   Genes: WP_067749651.1

88. Maltose trehalose isomerase, EC 5.4.99.16
   Trehalose ⇌ Maltose  (cytosol)
   Genes: WP_067749657.1

89. Maltooligosyltrehalose synthase (maltoheptaose)
   Maltoheptaose → Maltopentaosyltrehalose  (cytosol)
   Genes: WP_067749728.1

90. Maltooligosyltrehalose trehalohydrolase (maltopentaosyltrehalose)
   H2O + Maltopentaosyltrehalose → Maltopentaose + Trehalose  (cytosol)
   Genes: WP_067749651.1

91. Maltooligosyltrehalose synthase (maltopentaose)
   Maltopentaose → Maltotriosyltrehalose  (cytosol)
   Genes: WP_067749728.1

92. Maltooligosyltrehalose trehalohydrolase (maltotriosyltrehalose)
   H2O + Maltotriosyltrehalose → Maltotriose + Trehalose  (cytosol)
   Genes: WP_067749651.1

Genes: WP_067750536.1, WP_067755886.1, WP_067755817.1, WP_067756414.1, WP_074046862.1, WP_067754104.1, WP_067748670.1, WP_067759264.1, WP_082985288.1, WP_067751156.1, WP_067752234.1, WP_067752444.1, WP_067756168.1, WP_067757986.1, WP_067752729.1, WP_067755104.1, WP_067757643.1, WP_067749649.1, WP_067756405.1, WP_067754942.1, WP_067751168.1, WP_067753337.1, WP_067753739.1, WP_067754501.1, WP_067755130.1, WP_067756950.1, WP_067757138.1, WP_067757657.1, WP_082985457.1, WP_082985186.1, WP_067750431.1, WP_067751545.1, WP_067752579.1, WP_067749969.1, WP_067754465.1, WP_067756965.1, WP_067749041.1, WP_067754830.1, WP_067756315.1, WP_067757981.1, WP_067750429.1, WP_067748895.1, WP_067759036.1, WP_067755209.1, WP_098020877.1, WP_067753239.1, WP_067750694.1, WP_082985128.1, WP_067755812.1, WP_067756157.1, WP_067752764.1, WP_067754116.1, WP_067755101.1, WP_067755969.1, WP_067756008.1, WP_067752554.1, WP_067749967.1, WP_067757466.1, WP_067757478.1, WP_067759782.1, WP_067751979.1, WP_067751762.1, WP_067751765.1, WP_067750524.1, WP_067751779.1, WP_067751788.1, WP_067752220.1, WP_067749651.1, WP_067749728.1, WP_067749657.1, WP_082985331.1, WP_067756211.1, WP_067756261.1, WP_082985438.1, WP_067754603.1, WP_067750126.1, WP_067752850.1, WP_067757298.1, WP_067757349.1, WP_067754998.1, WP_067757564.1, WP_067750071.1, WP_067752770.1, WP_067753292.1, WP_067750966.1, WP_067750974.1, WP_067751582.1